MapMan bin: Chromatin organisation > DNA methylation > RNA-independent DNA methylation > BRAT1-BRP1 anti-silencing regulator complex > component BRAT1
Species: Brassica rapa
Database: MapMan bin assignment (PLAZA 5.0)
Identifier: 12.5.2.6.1
Parent bin: Chromatin organisation > DNA methylation > RNA-independent DNA methylation > BRAT1-BRP1 anti-silencing regulator complex

Genes assigned to this bin (2):
- BraA09t42057Z
- BraA10t42726Z
